# Protein homeostasis > ubiquitin-proteasome system > ubiquitin-fold protein conjugation > ubiquitin conjugation (ubiquitylation) > ubiquitin-ligase E3 activities > HECT-type E3 ligase activities

Organism: Eucalyptus grandis
Source: MapMan bin assignment (PLAZA 5.0)

Protein homeostasis > ubiquitin-proteasome system > ubiquitin-fold protein conjugation > ubiquitin conjugation (ubiquitylation) > ubiquitin-ligase E3 activities > HECT-type E3 ligase activities > monomeric E3 ubiquitin ligase (HECT) (10):
LOC104435823 LOC104441476 LOC104441479 LOC104438724 LOC104418939 LOC104434102 Eucgr.L02994 LOC104449116 Eucgr.D01415 LOC104449197

Identifier: 19.2.2.1.4.1
Parent bin: Protein homeostasis > ubiquitin-proteasome system > ubiquitin-fold protein conjugation > ubiquitin conjugation (ubiquitylation) > ubiquitin-ligase E3 activities
Child terms with annotated genes: Protein homeostasis > ubiquitin-proteasome system > ubiquitin-fold protein conjugation > ubiquitin conjugation (ubiquitylation) > ubiquitin-ligase E3 activities > HECT-type E3 ligase activities > monomeric E3 ubiquitin ligase (HECT) (10)
